# Protein translocation > nucleus > nuclear pore complex (NPC) > outer ring > scaffold nucleoporin (ALADIN)

Organism: Marchantia polymorpha
Source: MapMan bin assignment (MapMan store resource 538)

Genes assigned to this bin (1):
- mapoly0010s0124

Identifier: 23.5.1.1.8
Parent bin: Protein translocation > nucleus > nuclear pore complex (NPC) > outer ring
